Coenzyme metabolism > coenzyme A biosynthesis > phosphopantothenoylcysteine decarboxylase
Beta vulgaris subsp. vulgaris, MapMan bin assignment (MapMan store resource 534)

Identifier: 7.4.4
Parent bin: Coenzyme metabolism > coenzyme A biosynthesis

Genes assigned to this bin (1):
- bv1_018970_qodr
